Pathway: JAK-STAT signaling pathway - Chlorocebus sabaeus (green monkey)
KEGG pathway csab04630
Organism: Chlorocebus sabaeus (green monkey) (Eukaryotes > Animals > Mammals > Primates)
Derived from the reference map by orthology, which does not show that the pathway is active here.
Class: Environmental Information Processing > Signal transduction

The Janus kinase/signal transducers and activators of transcription (JAK/STAT) pathway is one of a handful of pleiotropic cascades used to transduce a multitude of signals for development and homeostasis in animals, from humans to flies. In mammals, the JAK/STAT pathway is the principal signaling mechanism for a wide array of cytokines and growth factors. Following the binding of cytokines to their cognate receptor, STATs are activated by members of the JAK family of tyrosine kinases. Once activated, they dimerize and translocate to the nucleus and modulate the expression of target genes. In addition to the activation of STATs, JAKs mediate the recruitment of other molecules such as the MAP kinases, PI3 kinase etc. These molecules process downstream signals via the Ras-Raf-MAP kinase and PI3 kinase pathways which results in the activation of additional transcription factors.

Interactions and regulation (reference wiring, genes placed by orthology)
* IL2 group (IL2, IL4, IL7, IL9, IL15, IL21) activates the complex of IL2RA group (IL2RA, IL2RB, IL2RG, IL4R, IL7R, IL9R, IL15RA, IL21R, CRLF2) + JAK1/JAK3.
* The complex of IL2RA group + JAK1/JAK3 activates STAT1 group (STAT1, STAT3, STAT5A, STAT5B, STAT6) by phosphorylation.
* STAT1 group changes state to STAT1 group.
* STAT1 group induces expression of CISH, SOCS1 group (SOCS1, SOCS2, SOCS3, SOCS4, SOCS5, SOCS7, SOCS6), BCL2, BCL2L1, MCL1, PIM1, MYC, CCND1/CCND2/CCND3, CDKN1A, 103217611 [AOX]/103217617 [AOX]/103217619 [AOX] and GFAP.
* CISH inhibits STAT1 group, STAT5A/STAT5B, STAT1/STAT3/STAT6, STAT3, STAT3/STAT4, STAT3/STAT5A/STAT5B, STAT1/STAT2 and STAT1/STAT3.
* STAT3 changes state to STAT3.
* STAT3 induces expression of CISH, SOCS1 group, BCL2, BCL2L1, MCL1, PIM1, MYC, CCND1/CCND2/CCND3, CDKN1A, 103217611 [AOX]/103217617 [AOX]/103217619 [AOX] and GFAP.
* SOCS1 group inhibits JAK1/JAK3, JAK2, the complex of JAK1/JAK2 + TYK2, the complex of JAK1/JAK3 + TYK2, the complex of JAK2 + TYK2, the complex of JAK1 + TYK2 and JAK1/JAK2.
* JAK1/JAK3 activates PTPN11 and PIK3CA group (PIK3CA, PIK3CB, PIK3CD, PIK3R2, PIK3R3, PIK3R1) by phosphorylation.
* PIK3CA group indirectly activates AKT2/AKT3/AKT1.
* AKT2/AKT3/AKT1 indirectly activates MTOR.
* The complex of JAK1/JAK3 + TYK2 activates PTPN11 and PIK3CA group by phosphorylation.
* The complex of JAK1/JAK2 + TYK2 activates PTPN11 and PIK3CA group by phosphorylation.
* JAK2 activates PTPN11 and PIK3CA group by phosphorylation.
* The complex of JAK1 + TYK2 activates PTPN11 and PIK3CA group by phosphorylation.
* The complex of JAK2 + TYK2 activates PTPN11 and PIK3CA group by phosphorylation.
* JAK1/JAK2 activates PTPN11 and PIK3CA group by phosphorylation.
* STAT1/STAT3/STAT6 changes state to STAT1/STAT3/STAT6.
* STAT1/STAT3/STAT6 induces expression of CISH, SOCS1 group, BCL2, BCL2L1, MCL1, PIM1, MYC, CCND1/CCND2/CCND3, CDKN1A, 103217611 [AOX]/103217617 [AOX]/103217619 [AOX] and GFAP.
* STAT5A/STAT5B changes state to STAT5A/STAT5B.
* STAT5A/STAT5B induces expression of CISH, SOCS1 group, BCL2, BCL2L1, MCL1, PIM1, MYC, CCND1/CCND2/CCND3, CDKN1A, 103217611 [AOX]/103217617 [AOX]/103217619 [AOX] and GFAP.
* STAT1/STAT2 changes state to STAT1/STAT2.
* STAT1/STAT2 induces expression of CISH, SOCS1 group, BCL2, BCL2L1, MCL1, PIM1, MYC, CCND1/CCND2/CCND3, CDKN1A, 103217611 [AOX]/103217617 [AOX]/103217619 [AOX] and GFAP.
* STAT3/STAT5A/STAT5B changes state to STAT3/STAT5A/STAT5B.
* STAT3/STAT5A/STAT5B induces expression of CISH, SOCS1 group, BCL2, BCL2L1, MCL1, PIM1, MYC, CCND1/CCND2/CCND3, CDKN1A, 103217611 [AOX]/103217617 [AOX]/103217619 [AOX] and GFAP.
* STAT3/STAT4 changes state to STAT3/STAT4.
* STAT3/STAT4 induces expression of CISH, SOCS1 group, BCL2, BCL2L1, MCL1, PIM1, MYC, CCND1/CCND2/CCND3, CDKN1A, 103217611 [AOX]/103217617 [AOX]/103217619 [AOX] and GFAP.
* STAT1/STAT3 changes state to STAT1/STAT3.
* STAT1/STAT3 induces expression of CISH, SOCS1 group, BCL2, BCL2L1, MCL1, PIM1, MYC, CCND1/CCND2/CCND3, CDKN1A, 103217611 [AOX]/103217617 [AOX]/103217619 [AOX] and GFAP.
* STAT1/STAT3 changes state to STAT1/STAT3.
* STAT1/STAT3 induces expression of CISH, SOCS1 group, BCL2, BCL2L1, MCL1, PIM1, MYC, CCND1/CCND2/CCND3, CDKN1A, 103217611 [AOX]/103217617 [AOX]/103217619 [AOX] and GFAP.
* PTPN2 inhibits JAK1/JAK3, JAK2, the complex of JAK1/JAK2 + TYK2, the complex of JAK1/JAK3 + TYK2, the complex of JAK2 + TYK2, the complex of JAK1 + TYK2 and JAK1/JAK2 by dephosphorylation.
* PTPN6 inhibits JAK1/JAK3, JAK2, the complex of JAK1/JAK2 + TYK2, the complex of JAK1/JAK3 + TYK2, the complex of JAK2 + TYK2, the complex of JAK1 + TYK2 and JAK1/JAK2 by dephosphorylation.
* STAM/STAM2 activates JAK1/JAK3, JAK2, the complex of JAK1/JAK2 + TYK2, the complex of JAK1/JAK3 + TYK2, the complex of JAK2 + TYK2, the complex of JAK1 + TYK2 and JAK1/JAK2.
* IL3/IL5/CSF2 activates the complex of JAK2 + IL3RA group (IL3RA, IL5RA, CSF2RA, CSF2RB).
* The complex of JAK2 + IL3RA group activates STAT5A/STAT5B by phosphorylation.
* IL6 group (IL6, IL11, IL13, IL27, IL31, OSM, LIF, CNTF, CTF1, CLCF1, 103231117 [CTF2]) activates the complex of JAK1/JAK2 + IL4R group (IL4R, IL6R, IL6ST, IL11RA, IL13RA1, IL13RA2, IL27RA, IL31RA, OSMR, LIFR, CNTFR) + TYK2.
* The complex of JAK1/JAK2 + IL4R group + TYK2 activates STAT1/STAT3/STAT6 by phosphorylation.
* IL10 group (IL10, IL19, IL22, IL20, IL24, IL26) activates the complex of IL10RA group (IL10RA, IL10RB, IL20RA, IL20RB, IL22RA1, IL22RA2) + JAK1/JAK3 + TYK2.
* The complex of IL10RA group + JAK1/JAK3 + TYK2 activates STAT3 by phosphorylation.
* PTPN2 inhibits STAT1 group, STAT5A/STAT5B, STAT1/STAT3/STAT6, STAT3, STAT3/STAT4, STAT3/STAT5A/STAT5B, STAT1/STAT2 and STAT1/STAT3 by dephosphorylation.
* PIAS1 group (PIAS1, PIAS2, PIAS3, PIAS4) inhibits STAT1 group, STAT5A/STAT5B, STAT1/STAT3/STAT6, STAT3, STAT3/STAT4, STAT3/STAT5A/STAT5B, STAT1/STAT2 and STAT1/STAT3.
* IL12A/IL12B/IL23A activates the complex of JAK2 + IL12RB1/IL12RB2/IL23R + TYK2.
* The complex of JAK2 + IL12RB1/IL12RB2/IL23R + TYK2 activates STAT3/STAT4 by phosphorylation.
* EPO group (EPO, PRL, THPO, CSF3, LEP, 103243211 [GH], 103243213 [GH], 103243214 [GH], 103243843 [GH], 108449889 [GH]) activates the complex of JAK2 + EPOR group (EPOR, GHR, PRLR, MPL, CSF3R, LEPR).
* The complex of JAK2 + EPOR group activates STAT3/STAT5A/STAT5B by phosphorylation.
* IFNA2 group (IFNA2, IFNA8, IFNB1, IFNE, IFNK, IFNL1, IFNW1, 103219366 [IFNA], 103219370 [IFNA], 103219372 [IFNA], 103219377 [IFNA], 103219378 [IFNA], 103219379 [IFNA], 103219381 [IFNA], 103234661 [IFNL2_3], 103234659 [IFNL2_3]) activates the complex of JAK1 + IFNAR1 group (IFNAR1, IFNAR2, IFNLR1, IL10RB) + TYK2.
* The complex of JAK1 + IFNAR1 group + TYK2 activates STAT1/STAT2 by phosphorylation.
* CREBBP/EP300 activates STAT1 group, STAT5A/STAT5B, STAT1/STAT3/STAT6, STAT3, STAT3/STAT4, STAT3/STAT5A/STAT5B, STAT1/STAT2 and STAT1/STAT3.
* FHL1 ubiquitinates STAT1 group, STAT5A/STAT5B, STAT1/STAT3/STAT6, STAT3, STAT3/STAT4, STAT3/STAT5A/STAT5B, STAT1/STAT2 and STAT1/STAT3.
* IFNG activates the complex of JAK1/JAK2 + IFNGR1/IFNGR2.
* The complex of JAK1/JAK2 + IFNGR1/IFNGR2 activates STAT1/STAT3 by phosphorylation.
* EGF/PDGFA/PDGFB activates the complex of JAK1/JAK2 + EGFR/PDGFRA/PDGFRB.
* The complex of JAK1/JAK2 + EGFR/PDGFRA/PDGFRB activates STAT1/STAT3 by phosphorylation.
* IRF9 binds STAT1/STAT2.
* The complex of GRB2 + PTPN11 activates SOS2/SOS1.
* SOS2/SOS1 activates HRAS.
* HRAS activates RAF1.

Genes
* IL2 (103236209): interleukin 2 [K05429]
* IL4 (103244520): interleukin 4 [K05430]
* IL7 (103237005): interleukin 7 [K05431]
* IL9 (103244581): interleukin 9 [K05432]
* IL15 (103236305): interleukin 15 [K05433]
* IL21 (103236210): interleukin 21 [K05434]
* IL2RA (103237839): interleukin 2 receptor subunit alpha [K05068]
* IL2RB (103223268): interleukin 2 receptor subunit beta [K05069]
* IL2RG (103232148): interleukin 2 receptor subunit gamma [K05070]
* IL4R (103230069): interleukin 4 receptor [K05071]
* IL7R (103215123): interleukin 7 receptor [K05072]
* IL9R (103232867): interleukin 9 receptor [K05073]
* IL15RA (103237835): interleukin 15 receptor subunit alpha [K05074]
* IL21R (103230109): interleukin 21 receptor [K05075]
* CRLF2 (103247474): cytokine receptor-like factor 2 [K05078]
* IL3 (103244501): interleukin 3 [K04736]
* IL5 (103244512): interleukin 5 [K05428]
* CSF2 (103244503): colony stimulating factor 2 [K05427]
* IL3RA (103247515): interleukin 3 receptor subunit alpha [K04737]
* IL5RA (103227929): interleukin 5 receptor subunit alpha [K05067]
* CSF2RA (103247514): colony stimulating factor 2 receptor alpha subunit [K05066]
* CSF2RB (103223258): colony stimulating factor 2 receptor beta common subunit [K04738]
* IL6 (103226390): interleukin 6 [K05405]
* IL11 (103235305): interleukin 11 [K05417]
* IL13 (103244518): interleukin 13 [K05435]
* IL27 (103230386): interleukin 27 [K22629]
* IL31 (103239299): interleukin 31 [K22631]
* OSM (103223157): oncostatin M [K05418]
* LIF (103223156): leukemia inhibitory factor [K05419]
* CNTF (103235099): ciliary neurotrophic factor [K05420]
* CTF1 (103231119): cardiotrophin 1 [K05422]
* 103231117: cardiotrophin-2 [K24382]
* CLCF1 (103218548): cardiotrophin-like cytokine factor 1 [K05421]
* IL6R (103223920): interleukin 6 receptor [K05055]
* IL6ST (103221611): interleukin 6 signal transducer [K05060]
* IL11RA (103219253): interleukin 11 receptor subunit alpha [K05056]
* IL13RA1 (103247319): interleukin 13 receptor subunit alpha 1 [K05076]
* IL13RA2 (103232516): interleukin 13 receptor subunit alpha 2 [K05077]
* IL27RA (103234029): interleukin 27 receptor subunit alpha [K19598]
* IL31RA (103221586): interleukin 31 receptor [K22630]
* OSMR (103215160): oncostatin M receptor [K05057]
* LIFR (103215156): leukemia inhibitory factor receptor alpha [K05058]
* CNTFR (103219268): ciliary neurotrophic factor receptor [K05059]
* IL10 (103230190): interleukin 10 [K05443]
* IL19 (103230191): interleukin 19 [K05444]
* IL22 (103238675): interleukin 22 [K05445]
* IL20 (103230189): interleukin 20 [K22667]
* IL24 (103230185): interleukin 24 [K22668]
* IL26 (103238674): interleukin 26 [K05446]
* IL10RA (103248571): interleukin 10 receptor subunit alpha [K05134]
* IL10RB (103216884): interleukin 10 receptor subunit beta [K05135]
* IL20RA (103240305): interleukin 20 receptor subunit alpha [K05136]
* IL20RB (103241621): interleukin 20 receptor subunit beta [K05137]
* IL22RA1 (103225378): interleukin 22 receptor subunit alpha 1 [K05138]
* IL22RA2 (103240304): interleukin 22 receptor subunit alpha 2 [K05139]
* IL12A (103241402): interleukin 12A [K05406]
* IL12B (103244892): interleukin 12B [K05425]
* IL23A (103238523): interleukin 23 subunit alpha [K05426]
* IL12RB1 (103234165): interleukin 12 receptor subunit beta 1 [K05063]
* IL12RB2 (103224656): interleukin 12 receptor subunit beta 2 [K05064]
* IL23R (103224658): interleukin 23 receptor [K05065]
* EPO (103246719): erythropoietin [K05437]
* 103243211: somatotropin [K05438]
* 103243213: somatotropin-like [K05438]
* 103243214: somatotropin-like [K05438]
* 103243843: somatotropin-like [K05438]
* 108449889: somatotropin-like [K05438]
* PRL (103222073): prolactin [K05439]
* THPO (103221127): thrombopoietin [K06854]
* CSF3 (103243524): colony stimulating factor 3 [K05423]
* LEP (103226854): leptin [K05424]
* EPOR (103233928): erythropoietin receptor [K05079]
* GHR (103215199): growth hormone receptor [K05080]
* PRLR (103215118): prolactin receptor [K05081]
* MPL (103224970): MPL proto-oncogene, thrombopoietin receptor [K05082]
* CSF3R (103225104): colony stimulating factor 3 receptor [K05061]
* LEPR (103224669): leptin receptor [K05062]
* IFNA2 (103219368): interferon alpha 2 [K05414]
* 103219366: interferon alpha-1/13-like [K05414]
* IFNA8 (103219367): interferon alpha 8 [K05414]
* 103219370: interferon alpha-1/13 [K05414]
* 103219372: interferon alpha-6 [K05414]
* 103219377: interferon alpha-14 [K05414]
* 103219378: interferon alpha-4-like [K05414]
* 103219379: interferon alpha-4 [K05414]
* 103219381: interferon alpha-17-like [K05414]
* IFNB1 (103219383): interferon beta 1 [K05415]
* IFNE (103219364): interferon epsilon [K05442]
* IFNK (103219329): interferon kappa [K05441]
* IFNL1 (103234663): interferon lambda 1 [K05447]
* 103234661: interferon lambda-3 [K22669]
* 103234659: interferon lambda-3-like [K22669]
* IFNW1 (103219382): interferon omega 1 [K05440]
* IFNAR1 (103216875): interferon alpha and beta receptor subunit 1 [K05130]
* IFNAR2 (103216889): interferon alpha and beta receptor subunit 2 [K05131]
* IFNLR1 (103225377): interferon lambda receptor 1 [K05140]
* IFNG (103238673): interferon gamma [K04687]
* IFNGR1 (103240303): interferon gamma receptor 1 [K05132]
* IFNGR2 (103216867): interferon gamma receptor 2 [K05133]
* EGF (103236114): epidermal growth factor [K04357]
* PDGFA (103246906): platelet derived growth factor subunit [K04359]
* PDGFB (103223339): platelet derived growth factor subunit [K17386]
* EGFR (103226055): epidermal growth factor receptor [K04361; EC 2.7.10.1]
* PDGFRA (103235675): platelet derived growth factor receptor alpha [K04363; EC 2.7.10.1]
* PDGFRB (103244790): platelet derived growth factor receptor beta [K05089; EC 2.7.10.1]
* JAK1 (103224682): Janus kinase 1 [K11217; EC 2.7.10.2]
* JAK2 (103219496): Janus kinase 2 [K04447; EC 2.7.10.2]
* JAK3 (103234155): Janus kinase 3 [K11218; EC 2.7.10.2]
* TYK2 (103234360): tyrosine kinase 2 [K11219; EC 2.7.10.2]
* STAT1 (103217529): signal transducer and activator of transcription 1 [K11220]
* STAT2 (103238525): signal transducer and activator of transcription 2 [K11221]
* STAT3 (103243410): signal transducer and activator of transcription 3 [K04692]
* STAT4 (103217530): signal transducer and activator of transcription 4 [K11222]
* STAT5A (103243412): signal transducer and activator of transcription 5A [K11223]
* STAT5B (103243413): signal transducer and activator of transcription 5B [K11224]
* STAT6 (103238553): signal transducer and activator of transcription 6 [K11225]
* IRF9 (103228710): interferon regulatory factor 9 [K04693]
* CISH (103227682): cytokine inducible SH2 containing protein [K04701]
* SOCS1 (103228298): suppressor of cytokine signaling 1 [K04694]
* SOCS2 (103238870): suppressor of cytokine signaling 2 [K04695]
* SOCS3 (103243658): suppressor of cytokine signaling 3 [K04696]
* SOCS4 (103229025): suppressor of cytokine signaling 4 [K04697]
* SOCS5 (103220333): suppressor of cytokine signaling 5 [K04698]
* SOCS7 (103243572): suppressor of cytokine signaling 7 [K04699]
* SOCS6 (103244115): suppressor of cytokine signaling 6 [K04699]
* BCL2 (103244166): BCL2, apoptosis regulator [K02161]
* MCL1 (103247197): BCL2 family apoptosis regulator [K02539]
* BCL2L1 (103248011): BCL2 like 1 [K04570]
* PIM1 (103221573): Pim-1 proto-oncogene, serine/threonine kinase [K04702; EC 2.7.11.1]
* MYC (103237430): v-myc avian myelocytomatosis viral oncogene homolog [K04377]
* CCND1 (103246489): cyclin D1 [K04503]
* CCND2 (103218410): cyclin D2 [K10151]
* CCND3 (103221504): cyclin D3 [K10152]
* CDKN1A (103221583): cyclin dependent kinase inhibitor 1A [K06625]
* 103217611: aldehyde oxidase 1 [K00157; EC 1.2.3.1]
* 103217617: aldehyde oxidase 4-like [K00157; EC 1.2.3.1]
* 103217619: aldehyde oxidase 2 [K00157; EC 1.2.3.1]
* GFAP (103243304): glial fibrillary acidic protein [K05640]
* STAM (103237959): signal transducing adaptor molecule [K04705]
* STAM2 (103217091): signal transducing adaptor molecule 2 [K04705]
* PTPN2 (103222817): protein tyrosine phosphatase, non-receptor type 2 [K18026; EC 3.1.3.48]
* PTPN6 (103218491): protein tyrosine phosphatase, non-receptor type 6 [K05697; EC 3.1.3.48]
* CREBBP (103231770): CREB binding protein [K04498; EC 2.3.1.48]
* EP300 (103223371): E1A binding protein p300 [K04498; EC 2.3.1.48]
* PIAS1 (103245425): protein inhibitor of activated STAT 1 [K04706; EC 2.3.2.-]
* PIAS2 (103222464): protein inhibitor of activated STAT 2 [K16063; EC 2.3.2.-]
* PIAS3 (103224069): protein inhibitor of activated STAT 3 [K16064; EC 2.3.2.-]
* PIAS4 (103234330): protein inhibitor of activated STAT 4 [K16065; EC 2.3.2.27]
* FHL1 (103232630): four and a half LIM domains 1 [K14365]
* PTPN11 (103239151): protein tyrosine phosphatase, non-receptor type 11 [K07293; EC 3.1.3.48]
* GRB2 (103243048): growth factor receptor bound protein 2 [K04364]
* SOS2 (103228953): SOS Ras/Rho guanine nucleotide exchange factor 2 [K03099]
* SOS1 (103220440): SOS Ras/Rac guanine nucleotide exchange factor 1 [K03099]
* HRAS (103246363): HRas proto-oncogene, GTPase [K02833]
* RAF1 (103228031): Raf-1 proto-oncogene, serine/threonine kinase [K04366; EC 2.7.11.1]
* PIK3CA (103221212): phosphatidylinositol-4,5-bisphosphate 3-kinase catalytic subunit alpha [K00922; EC 2.7.1.153]
* PIK3CB (103241599): phosphatidylinositol-4,5-bisphosphate 3-kinase catalytic subunit beta [K00922; EC 2.7.1.153]
* PIK3CD (103225637): phosphatidylinositol-4,5-bisphosphate 3-kinase catalytic subunit delta [K00922; EC 2.7.1.153]
* PIK3R2 (103234391): phosphoinositide-3-kinase regulatory subunit 2 [K02649]
* PIK3R3 (103224900): phosphoinositide-3-kinase regulatory subunit 3 [K02649]
* PIK3R1 (103222594): phosphoinositide-3-kinase regulatory subunit 1 [K02649]
* AKT2 (103234702): AKT serine/threonine kinase 2 [K04456; EC 2.7.11.1]
* AKT3 (103230869): AKT serine/threonine kinase 3 [K04456; EC 2.7.11.1]
* AKT1 (103229784): AKT serine/threonine kinase 1 [K04456; EC 2.7.11.1]
* MTOR (103225615): mechanistic target of rapamycin [K07203; EC 2.7.11.1]

Related pathways
* MAPK signaling pathway; Cytokine-cytokine receptor interaction; Cell cycle; Ubiquitin mediated proteolysis; PI3K-Akt signaling pathway; Apoptosis
